Phytohormone action > signalling peptides > NCRP (non-cysteine-rich-peptide) category
Aegilops tauschii, MapMan bin assignment (PLAZA 5.0)

Identifier: 11.10.1
Parent bin: Phytohormone action > signalling peptides
Child terms with annotated genes: Phytohormone action > signalling peptides > NCRP (non-cysteine-rich-peptide) category > PIP/PIPL-peptide activity (5); Phytohormone action > signalling peptides > NCRP (non-cysteine-rich-peptide) category > CLE-peptide activity (27); Phytohormone action > signalling peptides > NCRP (non-cysteine-rich-peptide) category > IMA/FEP-peptide activity (1); Phytohormone action > signalling peptides > NCRP (non-cysteine-rich-peptide) category > PNP-peptide activity (1); Phytohormone action > signalling peptides > NCRP (non-cysteine-rich-peptide) category > phytosulfokine activity (9); Phytohormone action > signalling peptides > NCRP (non-cysteine-rich-peptide) category > CEP-peptide activity (5); Phytohormone action > signalling peptides > NCRP (non-cysteine-rich-peptide) category > CIF-peptide activity (7); Phytohormone action > signalling peptides > NCRP (non-cysteine-rich-peptide) category > IDL-peptide activity (4); Phytohormone action > signalling peptides > NCRP (non-cysteine-rich-peptide) category > DVL/ROT-peptide activity (21); Phytohormone action > signalling peptides > NCRP (non-cysteine-rich-peptide) category > TDL-peptide activity (6); Phytohormone action > signalling peptides > NCRP (non-cysteine-rich-peptide) category > GLV/RGF/CLEL-peptide activity (12); Phytohormone action > signalling peptides > NCRP (non-cysteine-rich-peptide) category > CLE-TDIF-peptide activity (1)

Phytohormone action > signalling peptides > NCRP (non-cysteine-rich-peptide) category > PIP/PIPL-peptide activity (5):
AET2Gv20789400, AET5Gv20037500, AET5Gv20697400, AET5Gv20699000, AET6Gv20437700

Phytohormone action > signalling peptides > NCRP (non-cysteine-rich-peptide) category > CLE-peptide activity (27):
- AET7Gv20828100
- AET4Gv20765900
- AET5Gv21044800
- AET2Gv20832200
- AET4Gv20059400
- AET1Gv20801700
- AET7Gv20827900
- AET1Gv20945100
- AET1Gv20944500
- AET6Gv20618400
- AET1Gv20944700
- AET7Gv20283600
- AET7Gv20283700
- AET1Gv20099300
- AET3Gv20691900
- AET3Gv20691600
- AET3Gv20073600
- AET5Gv20962600
- AET1Gv20780900
- AET1Gv20944800
- AET2Gv21099800
- AET2Gv20753100
- AET1Gv20944900
- AET7Gv20283500
- AET4Gv20552500
- AET3Gv20073500
- AET1Gv20945300

Phytohormone action > signalling peptides > NCRP (non-cysteine-rich-peptide) category > IMA/FEP-peptide activity (1):
AET3Gv20151200

Phytohormone action > signalling peptides > NCRP (non-cysteine-rich-peptide) category > PNP-peptide activity (1):
- AET2Gv21229500

Phytohormone action > signalling peptides > NCRP (non-cysteine-rich-peptide) category > phytosulfokine activity (9):
AET2Gv21205200 AET7Gv20954000 AET6Gv20113100 AET2Gv20593200 AET5Gv20350900 AET6Gv20607200 AET2Gv20579600 AET4Gv20594700 AET2Gv21204200

Phytohormone action > signalling peptides > NCRP (non-cysteine-rich-peptide) category > CEP-peptide activity (5):
- AET5Gv20575200
- AET3Gv20357800
- AET4Gv20189700
- AET5Gv20575100
- AET5Gv20034600

Phytohormone action > signalling peptides > NCRP (non-cysteine-rich-peptide) category > CIF-peptide activity (7):
AET1Gv20140600, AET1Gv20283700, AET1Gv20946200, AET2Gv20489200, AET3Gv20405600, AET4Gv20636600, AET5Gv20843000

Phytohormone action > signalling peptides > NCRP (non-cysteine-rich-peptide) category > IDL-peptide activity (4):
AET2Gv20235700, AET2Gv20676200, AET3Gv20370500, AET5Gv20457100

Phytohormone action > signalling peptides > NCRP (non-cysteine-rich-peptide) category > DVL/ROT-peptide activity (21):
- AET3Gv20811700
- AET1Gv20892400
- AET3Gv20264200
- AET3Gv21233900
- AET1Gv20293600
- AET1Gv20678800
- AET1Gv20892900
- AET5Gv20220200
- AET1Gv20894000
- AET1Gv20894100
- AET1Gv20892800
- AET1Gv20892500
- AET5Gv20446300
- AET5Gv20446100
- AET1Gv20890900
- AET4Gv20533500
- AET3Gv20628900
- AET7Gv21263800
- AET1Gv20893000
- AET4Gv20287900
- AET3Gv20133100

Phytohormone action > signalling peptides > NCRP (non-cysteine-rich-peptide) category > TDL-peptide activity (6):
AET4Gv20225000, AET1Gv20293500, AET4Gv20225300, AET6Gv20419000, AET2Gv20152400, AET2Gv20055500

Phytohormone action > signalling peptides > NCRP (non-cysteine-rich-peptide) category > GLV/RGF/CLEL-peptide activity (12):
- AET1Gv20282300
- AET2Gv20027300
- AET2Gv20744600
- AET2Gv20768500
- AET2Gv21144600
- AET3Gv20200600
- AET5Gv20593100
- AET5Gv20598900
- AET6Gv20433600
- AET6Gv20560400
- AET7Gv20582100
- AET7Gv20884300

Phytohormone action > signalling peptides > NCRP (non-cysteine-rich-peptide) category > CLE-TDIF-peptide activity (1):
AET6Gv20933700
